# Photosynthesis > photophosphorylation > chlororespiration > NADH dehydrogenase-like (NDH) complex > assembly and maintenance > assembly factor (CRR6)

Organism: Punica granatum
Source: MapMan bin assignment (PLAZA 5.0)

Genes assigned to this bin (1):
- PGR142G4145

Identifier: 1.1.8.1.6.5
Parent bin: Photosynthesis > photophosphorylation > chlororespiration > NADH dehydrogenase-like (NDH) complex > assembly and maintenance
